Pathway: Arginine biosynthesis - Niallia tiangongensis
KEGG pathway ntgc00220
Organism: Niallia tiangongensis (Prokaryotes > Bacteria > Bacilli > Niallia)
Genes are placed on KEGG's reference pathway by orthology. The organism may not use every step.
Class: Metabolism > Amino acid metabolism

Ornithine biosynthesis, glutamate => ornithine (module M00028, complete in this genome):
Step 1: L-Glutamate => N-Acetyl-L-glutamate. Acetyl-CoA + L-Glutamate <=> CoA + N-Acetyl-L-glutamate (R00259, EC 2.3.1.1). Catalysed by glutamate N-acetyltransferase / amino-acid N-acetyltransferase: argJ (AB3U99_06495).
Step 2: N-Acetyl-L-glutamate => N-Acetyl-L-glutamate 5-phosphate. ATP + N-Acetyl-L-glutamate <=> ADP + N-Acetyl-L-glutamate 5-phosphate (R02649, EC 2.7.2.8). Catalysed by acetylglutamate kinase: argB (AB3U99_06500).
Step 3: N-Acetyl-L-glutamate 5-phosphate => N-Acetyl-L-glutamate 5-semialdehyde. N-Acetyl-L-glutamate 5-semialdehyde + Orthophosphate + NADP+ <=> N-Acetyl-L-glutamate 5-phosphate + NADPH + H+ (R03443, EC 1.2.1.38). Catalysed by N-acetyl-gamma-glutamyl-phosphate reductase: argC (AB3U99_06490).
Step 4: N-Acetyl-L-glutamate 5-semialdehyde => N-Acetylornithine. N-Acetylornithine + 2-Oxoglutarate <=> N-Acetyl-L-glutamate 5-semialdehyde + L-Glutamate (R02283, EC 2.6.1.11). Catalysed by acetylornithine/N-succinyldiaminopimelate aminotransferase: AB3U99_06505, AB3U99_20595.
Step 5: N-Acetylornithine <=> L-Ornithine. N-Acetylornithine + L-Glutamate <=> L-Ornithine + N-Acetyl-L-glutamate (R02282, EC 2.3.1.35). Catalysed by glutamate N-acetyltransferase / amino-acid N-acetyltransferase: argJ.

Arginine biosynthesis, ornithine => arginine (module M00844, complete in this genome):
Step 1: Carbamoyl phosphate + L-Ornithine => L-Citrulline. Carbamoyl phosphate + L-Ornithine <=> Orthophosphate + L-Citrulline (R01398, EC 2.1.3.3). Catalysed by ornithine carbamoyltransferase: argF (AB3U99_06520).
Step 2: L-Citrulline + L-Aspartate => N-(L-Arginino)succinate. ATP + L-Citrulline + L-Aspartate <=> AMP + Diphosphate + N-(L-Arginino)succinate (R01954, EC 6.3.4.5). Catalysed by argininosuccinate synthase: AB3U99_17310.
Step 3: N-(L-Arginino)succinate => L-Arginine + Fumarate. N-(L-Arginino)succinate <=> Fumarate + L-Arginine (R01086, EC 4.3.2.1). Catalysed by argininosuccinate lyase: argH (AB3U99_17305).

Ornithine-ammonia cycle (module M00978, partly present):
Step 1: Ammonia => L-Glutamine. ATP + L-Glutamate + Ammonia <=> ADP + Orthophosphate + L-Glutamine (R00253, EC 6.3.1.2). Catalysed by glutamine synthetase: glnA (AB3U99_11510), AB3U99_11925.
Step 2: L-Glutamine => Carbamoyl phosphate. 2 ATP + L-Glutamine + HCO3- + H2O <=> 2 ADP + Orthophosphate + L-Glutamate + Carbamoyl phosphate (R00575, EC 6.3.5.5). Catalysed by carbamoyl-phosphate synthase large subunit: AB3U99_06515, carB (AB3U99_09465), AB3U99_19670; carbamoyl-phosphate synthase small subunit: AB3U99_06510, AB3U99_09460.
Step 3: Carbamoyl phosphate => L-Citrulline. Reaction R01398 (argF), as in step 1 of module M00844.
Step 4: L-Citrulline => N-(L-Arginino)succinate. Reaction R01954 (AB3U99_17310), as in step 2 of module M00844.
Step 5: N-(L-Arginino)succinate => L-Arginine. Reaction R01086 (argH), as in step 3 of module M00844.
Step 6: L-Arginine => CO2 + Ammonia. Reaction R13308. No gene is listed for this step.

Further reactions:
  L-Arginine => L-Ornithine + Urea. L-Arginine + H2O <=> L-Ornithine + Urea (R00551, EC 3.5.3.1). Catalysed by arginase: rocF (AB3U99_01045).
  L-Glutamate <=> Ammonia. L-Glutamate + NAD+ + H2O <=> 2-Oxoglutarate + Ammonia + NADH + H+ (R00243, EC 1.4.1.2). Catalysed by glutamate dehydrogenase: AB3U99_14620.
  L-Glutamate <=> Ammonia. L-Glutamate + NADP+ + H2O <=> 2-Oxoglutarate + Ammonia + NADPH + H+ (R00248, EC 1.4.1.4). Catalysed by glutamate dehydrogenase (NADP+): gdhA (AB3U99_07385).
  L-Arginine <=> L-Citrulline. 2 L-Arginine + 3 Reduced flavodoxin + 4 Oxygen <=> 2 L-Citrulline + 2 Nitric oxide + 3 Oxidized flavodoxin + 4 H2O (R11711, EC 1.14.14.47). Catalysed by nitric-oxide synthase, bacterial: AB3U99_18835.
  L-Glutamine => Ammonia. L-Glutamine + H2O <=> L-Glutamate + Ammonia (R00256, EC 3.5.1.2, 6.3.5.5). Catalysed by glutaminase: glsA (AB3U99_12550); carbamoyl-phosphate synthase large subunit: AB3U99_06515, carB, AB3U99_19670; carbamoyl-phosphate synthase small subunit: AB3U99_06510, AB3U99_09460; phosphoribosylformylglycinamidine synthase subunit PurQ / glutaminase: purQ (AB3U99_02855).
  Urea => Ammonia + HCO3-. Urea + 2 H2O <=> HCO3- + 2 Ammonia (R13420, EC 3.5.1.5). Catalysed by urease subunit alpha: ureC (AB3U99_23720); urease subunit beta: AB3U99_23725; urease subunit gamma: AB3U99_23730.
  2-Oxoglutarate => L-Glutamate. L-Aspartate + 2-Oxoglutarate <=> Oxaloacetate + L-Glutamate (R00355, EC 2.6.1.1). Catalysed by aspartate aminotransferase: AB3U99_14370.

Modules complete in this genome:
  Ornithine biosynthesis, glutamate => ornithine (M00028)
  Arginine biosynthesis, ornithine => arginine (M00844)
